Coenzyme A biosynthesis in Thermotalea metallivorans

Class: Cofactor biosynthesis. Proteins placed by automatic annotation (unreviewed entries).

Sub-pathway: CoA from (R)-pantothenate
Step 1 of 5: pantothenate kinase (EC 2.7.1.33). Genes: coaX (AN619_27420, A0A140L0B0)
  (R)-pantothenate + ATP = (R)-4'-phosphopantothenate + ADP + H(+) [RHEA:16373]
Step 3 of 5: phosphopantothenoylcysteine decarboxylase (EC 4.1.1.36); phosphopantothenate--cysteine ligase (CTP) (EC 6.3.2.5). Genes: coaBC (AN619_14450, A0A140L606)
  N-[(R)-4-phosphopantothenoyl]-L-cysteine + H(+) = (R)-4'-phosphopantetheine + CO2 [RHEA:16793]
  (R)-4'-phosphopantothenate + L-cysteine + CTP = N-[(R)-4-phosphopantothenoyl]-L-cysteine + CMP + diphosphate + H(+) [RHEA:19397]
Step 4 of 5: pantetheine-phosphate adenylyltransferase (EC 2.7.7.3). Genes: coaD (AN619_14640, A0A140L625)
  (R)-4'-phosphopantetheine + ATP + H(+) = 3'-dephospho-CoA + diphosphate [RHEA:19801]
Step 5 of 5: dephospho-CoA kinase (EC 2.7.1.24). Genes: coaE (AN619_06230, A0A140L969)
  3'-dephospho-CoA + ATP = ADP + CoA + H(+) [RHEA:18245]
